AGE-RAGE signaling pathway in diabetic complications - Mustela putorius furo (domestic ferret)
KEGG pathway mpuf04933
Organism: Mustela putorius furo (domestic ferret) (Eukaryotes > Animals > Mammals > Carnivora)
The steps and any description are KEGG's general ones. This genome's genes are matched to them by orthology.
Class: Human Diseases > Endocrine and metabolic disease

[Interactions and regulation (reference wiring, genes placed by orthology)]
  AGT activates AGTR1.
  AGTR1 indirectly activates TGFB2/TGFB3 and TGFB1.
  TGFB1 activates TGFBR2.
  TGFB2/TGFB3 activates TGFBR2.
  TGFBR1 phosphorylates SMAD2/SMAD3.
  SMAD2/SMAD3 activates SMAD4.
  Calcium cation activates PRKCA group (PRKCA, PRKCB, PRKCD, PRKCE, PRKCZ, 106007415 [PRKCZ]).
  PRKCA group indirectly activates MAPK1/MAPK3, MAPK14 group (MAPK14, MAPK13, MAPK12, MAPK11) and MAPK8/MAPK9/MAPK10 by phosphorylation.
  PRKCA group indirectly activates NOX1/CYBB/NOX4.
  MAPK14 group indirectly activates JUN and RELA/NFKB1.
  MAPK14 group indirectly activates SMAD2/SMAD3 by phosphorylation.
  JUN induces expression of TGFB1, AGER, VEGFA group (VEGFA, VEGFB, VEGFC, VEGFD), 101686051 [CCL2], SERPINE1, SELE, VCAM1, ICAM1, MMP2, IL1A/IL1B, IL6, CXCL8, TNF, F3, EDN1 and THBD.
  RELA/NFKB1 induces expression of AGER, VEGFA group, 101686051 [CCL2], SERPINE1, SELE, VCAM1, ICAM1, MMP2, IL1A/IL1B, IL6, CXCL8, TNF, F3, EDN1 and THBD.
  MAPK1/MAPK3 indirectly activates JUN and RELA/NFKB1.
  MAPK1/MAPK3 indirectly activates SMAD2/SMAD3 by phosphorylation.
  MAPK8/MAPK9/MAPK10 indirectly activates JUN and RELA/NFKB1.
  [Protein]-N(epsilon)-(carboxymethyl)lysine/[Protein]-N(epsilon)-(carboxyethyl)lysine/[Protein]-pyrraline activates AGER.
  AGER activates NOX1/CYBB/NOX4 and DIAPH1.
  AGER indirectly activates PLCD4 group (PLCD4, PLCD1, PLCD3, PLCB2, PLCB1, PLCB4, PLCB3, PLCG1, PLCG2, PLCE1) and PIK3CD group (PIK3CD, PIK3CB, PIK3CA, PIK3R2, PIK3R3, PIK3R1).
  AGER activates JAK2 by phosphorylation.
  PLCD4 group activates Diacylglycerol and D-myo-Inositol 1,4,5-trisphosphate.
  Diacylglycerol activates PRKCA group.
  DIAPH1 indirectly activates RAC1/CDC42.
  RAC1/CDC42 indirectly activates MAPK8/MAPK9/MAPK10 and MAPK14 group.
  PIK3CD group indirectly activates AKT1/AKT3/AKT2 and CASP3.
  AKT1/AKT3/AKT2 indirectly activates RELA/NFKB1.
  JAK2 activates STAT3, STAT1/STAT3 and STAT5A/STAT5B by phosphorylation.
  STAT3 induces expression of PIM1 and NFATC1.
  PIM1 indirectly activates NFATC1.
  STAT5A/STAT5B induces expression of CCND1.
  STAT1/STAT3 induces expression of COL1A1/COL1A2.
  HRAS/KRAS/NRAS indirectly activates MAPK1/MAPK3 and MAPK14 group.
  N-Acylsphingosine indirectly activates MAPK8/MAPK9/MAPK10 and MAPK14 group.
  MAPK14 group indirectly activates FOXO1 and BAX.
  MAPK14 group indirectly inhibits BCL2.
  BAX indirectly activates CASP3.
  BCL2 indirectly activates CASP3.
  MAPK8/MAPK9/MAPK10 indirectly activates FOXO1 and BAX.
  MAPK8/MAPK9/MAPK10 indirectly inhibits BCL2.
  NOS3 indirectly activates MAPK14 group and MAPK8/MAPK9/MAPK10.
  AGER indirectly activates PRKCB.
  PRKCB indirectly activates MAPK8/MAPK9/MAPK10.
  MAPK8/MAPK9/MAPK10 indirectly activates EGR1.

[Genes]
  PIK3CD (101676567): phosphatidylinositol 4,5-bisphosphate 3-kinase catalytic subunit delta isoform isoform X1 [K00922; EC 2.7.1.153]
  PIK3CB (101681650): phosphatidylinositol 4,5-bisphosphate 3-kinase catalytic subunit beta isoform isoform X1 [K00922; EC 2.7.1.153]
  PIK3CA (101684443): phosphatidylinositol 4,5-bisphosphate 3-kinase catalytic subunit alpha isoform [K00922; EC 2.7.1.153]
  PLCG1 (101685356): 1-phosphatidylinositol 4,5-bisphosphate phosphodiesterase gamma-1 isoform X1 [K01116; EC 3.1.4.11]
  MMP2 (101675156): 72 kDa type IV collagenase [K01398; EC 3.4.24.24]
  CDK4 (101673063): cyclin-dependent kinase 4 isoform X1 [K02089; EC 2.7.11.22]
  BAX (101686802): apoptosis regulator BAX isoform X1 [K02159]
  BCL2 (101681308): apoptosis regulator Bcl-2 [K02161]
  CASP3 (101690858): caspase-3 [K02187; EC 3.4.22.56]
  NFKB1 (101680542): nuclear factor NF-kappa-B p105 subunit isoform X1 [K02580]
  PIK3R2 (101680399): phosphatidylinositol 3-kinase regulatory subunit beta [K02649]
  PIK3R3 (101683594): phosphoinositide-3-kinase regulatory subunit alpha/beta/delta [K02649]
  PIK3R1 (101683710): phosphatidylinositol 3-kinase regulatory subunit alpha isoform X1 [K02649]
  PRKCA (101679339): protein kinase C alpha type isoform X1 [K02677; EC 2.7.11.13]
  HRAS (101681355): GTPase HRas isoform X1 [K02833]
  TNF (101687148): tumor necrosis factor isoform X1 [K03156]
  F3 (101676001): coagulation factor III (tissue factor) [K03901]
  THBD (101680062): thrombomodulin [K03907]
  SERPINE1 (101685128): plasminogen activator inhibitor 1 [K03982]
  AGTR1 (101685981): type-1 angiotensin II receptor [K04166]
  MAPK1 (101671073): mitogen-activated protein kinase 1 [K04371; EC 2.7.11.24]
  MAPK3 (101679748): mitogen-activated protein kinase 3 [K04371; EC 2.7.11.24]
  IL1A (101691850): interleukin-1 alpha [K04383]
  TGFBR2 (101679858): TGF-beta receptor type-2 [K04388; EC 2.7.11.30]
  RAC1 (101693834): ras-related C3 botulinum toxin substrate 1 isoform X1 [K04392]
  CDC42 (101687739): cell division control protein 42 homolog isoform X1 [K04393]
  MAPK8 (101672072): mitogen-activated protein kinase 8 isoform X1 [K04440; EC 2.7.11.24]
  MAPK9 (101676423): mitogen-activated protein kinase 9 isoform X1 [K04440; EC 2.7.11.24]
  MAPK10 (101681349): mitogen-activated protein kinase 10 isoform X1 [K04440; EC 2.7.11.24]
  MAPK14 (101684009): mitogen-activated protein kinase 14 isoform X1 [K04441; EC 2.7.11.24]
  MAPK13 (101684873): mitogen-activated protein kinase 13 isoform X1 [K04441; EC 2.7.11.24]
  MAPK12 (101686271): mitogen-activated protein kinase 12 [K04441; EC 2.7.11.24]
  MAPK11 (101692143): mitogen-activated protein kinase 11 isoform X1 [K04441; EC 2.7.11.24]
  NFATC1 (101673044): nuclear factor of activated T-cells, cytoplasmic 1 isoform X1 [K04446]
  JAK2 (101671881): tyrosine-protein kinase JAK2 [K04447; EC 2.7.10.2]
  JUN (101680348): transcription factor AP-1 [K04448]
  AKT1 (101676895): RAC-alpha serine/threonine-protein kinase [K04456; EC 2.7.11.1]
  AKT3 (101679776): RAC-gamma serine/threonine-protein kinase isoform X1 [K04456; EC 2.7.11.1]
  AKT2 (101687324): RAC-beta serine/threonine-protein kinase isoform X1 [K04456; EC 2.7.11.1]
  SMAD2 (101691860): mothers against decapentaplegic homolog 2 isoform X1 [K04500]
  SMAD4 (101675099): mothers against decapentaplegic homolog 4 isoform X1 [K04501]
  CCND1 (101670844): G1/S-specific cyclin-D1 [K04503]
  IL1B (101688006): interleukin-1 beta [K04519]
  TGFBR1 (101671091): TGF-beta receptor type-1 [K04674; EC 2.7.11.30]
  STAT3 (101690716): signal transducer and activator of transcription 3 isoform X1 [K04692]
  PIM1 (101689736): serine/threonine-protein kinase pim-1 [K04702; EC 2.7.11.1]
  RELA (101680239): transcription factor p65 [K04735]
  IL6 (101671465): interleukin-6 [K05405]
  VEGFA (101675945): vascular endothelial growth factor A [K05448]
  VEGFC (101671328): vascular endothelial growth factor C [K05449]
  VEGFD (101672160): vascular endothelial growth factor D [K05449]
  FN1 (101692402): fibronectin isoform X2 [K05717]
  DIAPH1 (101674562): protein diaphanous homolog 1 isoform X5 [K05740]
  PLCD4 (101678402): 1-phosphatidylinositol 4,5-bisphosphate phosphodiesterase delta-4 [K05857; EC 3.1.4.11]
  PLCD1 (101686107): 1-phosphatidylinositol 4,5-bisphosphate phosphodiesterase delta-1 isoform X1 [K05857; EC 3.1.4.11]
  PLCD3 (101691391): 1-phosphatidylinositol 4,5-bisphosphate phosphodiesterase delta-3 isoform X1 [K05857; EC 3.1.4.11]
  PLCB2 (101673753): 1-phosphatidylinositol 4,5-bisphosphate phosphodiesterase beta-2 isoform X1 [K05858; EC 3.1.4.11]
  PLCB1 (101678347): 1-phosphatidylinositol 4,5-bisphosphate phosphodiesterase beta-1 isoform X2 [K05858; EC 3.1.4.11]
  PLCB4 (101679345): 1-phosphatidylinositol 4,5-bisphosphate phosphodiesterase beta-4 isoform X1 [K05858; EC 3.1.4.11]
  PLCB3 (101687768): 1-phosphatidylinositol 4,5-bisphosphate phosphodiesterase beta-3 [K05858; EC 3.1.4.11]
  PLCG2 (101670617): 1-phosphatidylinositol 4,5-bisphosphate phosphodiesterase gamma-2 [K05859; EC 3.1.4.11]
  PLCE1 (101689486): 1-phosphatidylinositol 4,5-bisphosphate phosphodiesterase epsilon-1 isoform X2 [K05860; EC 3.1.4.11]
  PRKCD (101675130): protein kinase C delta type [K06068; EC 2.7.11.13]
  COL1A1 (101686788): collagen alpha-1(I) chain isoform X1 [K06236]
  COL1A2 (101690329): collagen alpha-2(I) chain [K06236]
  COL4A6 (101671302): collagen alpha-6(IV) chain [K06237]
  COL4A5 (101679039): collagen alpha-5(IV) chain isoform X1 [K06237]
  COL4A1 (101680746): collagen alpha-1(IV) chain isoform X3 [K06237]
  COL4A2 (101681217): collagen alpha-2(IV) chain [K06237]
  COL4A4 (101691865): collagen alpha-4(IV) chain [K06237]
  COL4A3 (101692148): collagen alpha-3(IV) chain isoform X1 [K06237]
  ICAM1 (101683044): intercellular adhesion molecule 1 [K06490]
  SELE (101673588): LOW QUALITY PROTEIN: E-selectin [K06494]
  VCAM1 (101683254): vascular cell adhesion protein 1 [K06527]
  CDKN1B (101688289): cyclin-dependent kinase inhibitor 1B [K06624]
  FOXO1 (101690363): forkhead box protein O1 [K07201]
  KRAS (101681333): GTPase KRas isoform X3 [K07827]
  NRAS (101683038): GTPase NRas [K07828]
  NOX1 (101689704): NADPH oxidase 1 [K08008]
  EGR1 (101675369): early growth response protein 1 [K09203]
  AGT (101675397): angiotensinogen [K09821]
  CXCL8 (101676365): interleukin-8 [K10030]
  STAT1 (101686596): signal transducer and activator of transcription 1-alpha/beta [K11220]
  STAT5A (101691575): signal transducer and activator of transcription 5A isoform X1 [K11223]
  STAT5B (101692423): signal transducer and activator of transcription 5B isoform X2 [K11224]
  NOS3 (101673532): nitric oxide synthase, endothelial isoform X1 [K13242; EC 1.14.13.39]
  TGFB1 (101670127): transforming growth factor beta-1 isoform X1 [K13375]
  TGFB2 (101677182): transforming growth factor beta-2 isoform X1 [K13376]
  TGFB3 (101678400): transforming growth factor beta-3 [K13377]
  101686051: C-C motif chemokine 2 [K14624]
  EDN1 (101687894): endothelin-1 [K16366]
  VEGFB (101691743): vascular endothelial growth factor B isoform X1 [K16858]
  PRKCE (101678238): protein kinase C epsilon type isoform X1 [K18050; EC 2.7.11.13]
  PRKCZ (101687953): protein kinase C zeta type isoform X1 [K18952; EC 2.7.11.13]
  106007415: protein kinase C zeta type-like isoform X1 [K18952; EC 2.7.11.13]
  PRKCB (101680372): protein kinase C beta type isoform X1 [K19662; EC 2.7.11.13]
  COL3A1 (101673325): collagen alpha-1(III) chain [K19720]
  AGER (101682399): advanced glycosylation end product-specific receptor isoform X1 [K19722]
  CYBB (101677761): NADPH oxidase 2 [K21421; EC 1.-.-.-]
  NOX4 (101683815): NADPH oxidase 4 isoform X2 [K21423; EC 1.6.3.-]
  SMAD3 (101677980): mothers against decapentaplegic homolog 3 isoform X1 [K23605]
